L-valine biosynthesis in Bordetella ansorpii

Class: Amino-acid biosynthesis. Proteins placed by automatic annotation (unreviewed entries).

Sub-pathway: L-valine from pyruvate
Step 1 of 4: acetolactate synthase (EC 2.2.1.6). Genes: ilvG1 (SAMEA3906486_01035, A0A157S811), ilvH (SAMEA3906486_04915, A0A157SU92), ilvI1 (SAMEA3906486_04916, A0A157SV02)
  2 pyruvate + H(+) = (2S)-2-acetolactate + CO2 [RHEA:25249]
Step 2 of 4: ketol-acid reductoisomerase (NADP(+)) (EC 1.1.1.86); ketol-acid reductoisomerase [NAD(P)(+)] (EC 1.1.1.383). Genes: ilvC (SAMEA3906486_04914, A0A157STX9)
  (2R)-2,3-dihydroxy-3-methylbutanoate + NADP(+) = (2S)-2-acetolactate + NADPH + H(+) [RHEA:22068]
  (2R,3R)-2,3-dihydroxy-3-methylpentanoate + NADP(+) = (S)-2-ethyl-2-hydroxy-3-oxobutanoate + NADPH + H(+) [RHEA:13493]
Step 3 of 4: dihydroxy-acid dehydratase (EC 4.2.1.9). Genes: ilvD_1 (SAMEA3906486_01638, A0A157SB47), ilvD_2 (SAMEA3906486_04606, A0A157SSB3)
  (2R,3R)-2,3-dihydroxy-3-methylpentanoate = (S)-3-methyl-2-oxopentanoate + H2O [RHEA:27694]
  (2R)-2,3-dihydroxy-3-methylbutanoate = 3-methyl-2-oxobutanoate + H2O [RHEA:24809]
Step 4 of 4: branched-chain-amino-acid transaminase (EC 2.6.1.42). Genes: ilvE_3 (SAMEA3906486_02882, A0A157SI17)
  L-leucine + 2-oxoglutarate = 4-methyl-2-oxopentanoate + L-glutamate [RHEA:18321]
  L-valine + 2-oxoglutarate = 3-methyl-2-oxobutanoate + L-glutamate [RHEA:24813]
  L-isoleucine + 2-oxoglutarate = (S)-3-methyl-2-oxopentanoate + L-glutamate [RHEA:24801]
Step 4 of 4: branched-chain-amino-acid transaminase (EC 2.6.1.42). Genes: ilvE_2 (SAMEA3906486_01519, A0A157SAI5)
  L-valine + 2-oxoglutarate = 3-methyl-2-oxobutanoate + L-glutamate [RHEA:24813]
  L-isoleucine + 2-oxoglutarate = (S)-3-methyl-2-oxopentanoate + L-glutamate [RHEA:24801]
  L-leucine + 2-oxoglutarate = 4-methyl-2-oxopentanoate + L-glutamate [RHEA:18321]
